Reactions with no subsystem in unclassified Oscillospiraceae (metagenomic species pangenome msp_0240) (part 2 of 2)
Subsystem of Gut microbiome atlas model msp_0240, a genome-scale metabolic model of unclassified Oscillospiraceae (metagenomic species pangenome msp_0240). It holds 409 reactions.

199. murein D,D-carboxypeptidase (murein5px4px4p) (periplasm), EC 3.4.16.4
   H2O + three disacharide linked murein units (pentapeptide crosslinked tetrapeptide (A2pm->D-ala) tetrapeptide corsslinked tetrapeptide (A2pm->D-ala)) (middle of chain) ⇌ D-Alanine + three disacharide linked murein units (tetrapeptide crosslinked tetrapeptide (A2pm->D-ala) & tetrapeptide corsslinked tetrapeptide (A2pm->D-ala)) (middle of chain)  (cytosol)

200. murein D,D-carboxypeptidase (murein5p5p) (periplasm), EC 3.4.16.4
   H2O + two linked disacharide pentapeptide murein units (uncrosslinked, middle of chain) ⇌ D-Alanine + two linked disacharide pentapeptide and tetrapeptide murein units (uncrosslinked, middle of chain)  (cytosol)

201. murein D,D-carboxypeptidase (murein5p4p) (periplasm), EC 3.4.16.4
   H2O + two linked disacharide pentapeptide and tetrapeptide murein units (uncrosslinked, middle of chain) ⇌ D-Alanine + two linked disacharide tetrapeptide murein units (uncrosslinked, middle of chain)  (cytosol)

202. murein D,D-carboxypeptidase (murein5p3p) (periplasm), EC 3.4.16.4
   H2O + two linked disacharide pentapeptide and tripeptide murein units (uncrosslinked, middle of chain) ⇌ D-Alanine + two linked disacharide tetrapeptide and tripeptide murein units (uncrosslinked, middle of chain)  (cytosol)

203. murein L,D-carboxypeptidase (murein4p4p) (periplasm), EC 3.4.17.13
   H2O + two linked disacharide tetrapeptide murein units (uncrosslinked, middle of chain) ⇌ D-Alanine + two linked disacharide tetrapeptide and tripeptide murein units (uncrosslinked, middle of chain)  (cytosol)

204. murein L,D-carboxypeptidase (murein4p3p) (periplasm), EC 3.4.17.13
   H2O + two linked disacharide tetrapeptide and tripeptide murein units (uncrosslinked, middle of chain) ⇌ D-Alanine + two linked disacharide tripeptide murein units (uncrosslinked, middle of chain)  (cytosol)

205. murein D,D-endopeptidase (murein5px4p) (periplasm)
   H2O + two disacharide linked murein units, pentapeptide crosslinked tetrapeptide (A2pm->D-ala) (middle of chain) ⇌ two linked disacharide pentapeptide and tetrapeptide murein units (uncrosslinked, middle of chain)  (cytosol)

206. 5'-ribonucleotide phosphohydrolase, EC 3.1.3.5
   H2O + 5'-Ribonucleotide → Phosphate + H+ + Ribonucleoside  (cytosol)

207. FACOAL140(ISO), EC 6.2.1.3
   ATP + CoA + H+ + fa1 → PPi + AMP + fa1coa  (cytosol)

208. FACOAL150(anteiso), EC 6.2.1.3
   ATP + CoA + H+ + fa4 → PPi + AMP + fa4coa  (cytosol)

209. FACOAL150(ISO), EC 6.2.1.3
   ATP + CoA + H+ + fa3 → PPi + AMP + fa3coa  (cytosol)

210. FACOAL160(ISO), EC 6.2.1.3
   ATP + CoA + H+ + fa6 → PPi + AMP + fa6coa  (cytosol)

211. FACOAL170(anteiso), EC 6.2.1.3
   ATP + CoA + H+ + fa12 → PPi + AMP + fa12coa  (cytosol)

212. FACOAL170(ISO), EC 6.2.1.3
   ATP + CoA + H+ + fa11 → PPi + AMP + fa11coa  (cytosol)

213. cysteine synthase (Thiosulfate), EC 4.2.99.8, 2.5.1.47, 2.5.1.49
   H2S2O3 + O-Acetyl-L-serine + trdrd → Acetate + Sulfite + L-Cysteine + trdox  (cytosol)

214. Chloride:hydrogen-peroxide oxidoreductase, EC 1.11.1.10
   H2O2 + 2 Cl- + 2 RH ⇌ 2 H2O + 2 RCl  (cytosol)

215. chloride:hydrogen-peroxide oxidoreductase, EC 1.11.1.10
   H2O2 + Cl- + RH ⇌ 2 H2O + RCl  (cytosol)

216. Acyl phosphate phosphohydrolase, EC 3.6.1.7
   H2O + Acyl phosphate → Phosphate + Carboxylic acid + 2 H+  (cytosol)

217. Secondary_alcohol:NAD+ oxidoreductase, EC 1.1.1.1
   NADH + H+ + Ketone → NAD + Secondary alcohol  (cytosol)

218. primary_alcohol:NADP+ oxidoreductase, EC 1.1.1.2, 1.1.1.71
   NADPH + H+ + RCHO → NADP + 1-Alcohol  (cytosol)

219. Dethiobiotin:sulfur sulfurtransferase, EC 2.8.1.6
   2 S-Adenosyl-L-methionine + S + Dethiobiotin → 2 L-Methionine + BIOT + 2 5'-Deoxyadenosine  (cytosol)

220. Formate acetyltransferase-glycine, EC 1.97.1.4
   S-Adenosyl-L-methionine + Dihydroflavodoxin + [Formate C-acetyltransferase]-glycine ⇌ L-Methionine + 5'-Deoxyadenosine + Flavodoxin semiquinone + [Formate C-acetyltransferase]-glycin-2-yl radical  (cytosol)

221. 2-Lysophosphatidylcholine acylhydrolase, EC 3.1.1.5
   2 H2O + Lecithin → 2 Carboxylic acid + 2 H+ + Glycerophosphocholine  (cytosol)

222. (S)-2-Hydroxy-acid:oxygen 2-oxidoreductase, EC 1.1.3.15
   O2 + (S)-2-Hydroxyacid → H2O2 + 2-Oxo acid  (cytosol)

223. rxn05778, EC 1.4.1.1, 1.4.1.2, 1.4.1.3, 1.4.1.4, 1.4.1.5, 1.4.1.7, 1.4.1.8, 1.4.1.9, 1.4.1.10, 1.4.1.12, 1.4.1.15, 1.4.1.19, 1.4.1.20
   NADH + NH3 + 2-Oxo acid → H2O + NAD + alpha-Amino acid  (cytosol)

224. rxn05779, EC 1.4.1.1, 1.4.1.2, 1.4.1.3, 1.4.1.4, 1.4.1.5, 1.4.1.7, 1.4.1.8, 1.4.1.9, 1.4.1.10, 1.4.1.12, 1.4.1.15, 1.4.1.19, 1.4.1.20
   NADPH + NH3 + 2-Oxo acid → H2O + NADP + alpha-Amino acid  (cytosol)

225. acyl-[acyl-carrier-protein]:NAD+ oxidoreductase, EC 1.3.1.9
   NADH + H+ + trans-2,3-Dehydroacyl-[acyl-carrier protein] → NAD + Acyl-[acyl-carrier protein]  (cytosol)

226. Acyl-[acyl-carrier protein]:NADP+ oxidoreductase (A-specific), EC 1.3.1.10, 1.3.1.39
   NADPH + H+ + trans-2,3-Dehydroacyl-[acyl-carrier protein] → NADP + Acyl-[acyl-carrier protein]  (cytosol)

227. NADH:ubiquinone oxidoreductase, EC 1.6.5.3
   NADH + H+ + Q → NAD + QH2  (cytosol)

228. Protein-tyrosine-phosphate phosphohydrolase, EC 3.1.3.48
   H2O + Protein tyrosine phosphate → Phosphate + H+ + Protein tyrosine  (cytosol)

229. rxn06285, EC 2.1.1.72
   S-Adenosyl-L-methionine + DNA adenine → S-Adenosyl-homocysteine + H+ + DNA 6-methylaminopurine  (cytosol)

230. tRNA-uridine uracilmutase, EC 5.4.99.12
   tRNA uridine → tRNA pseudouridine  (cytosol)

231. alpha-L-fucoside fucohydrolase, EC 3.2.1.51
   H2O + alpha-L-Fucoside → Alcohol + L-Fucose  (cytosol)

232. (3R)-3-Hydroxyacyl-CoA hydro-lyase, EC 4.2.1.17
   (R)-3-Hydroxyacyl-CoA ⇌ H2O + cis-2,3-Dehydroacyl-CoA  (cytosol)

233. 6-Phospho-beta-D-galactoside 6-phosphogalactohydrolase, EC 3.2.1.85
   H2O + 6-Phospho-beta-D-galactoside → Alcohol + 6-Phospho-D-galactose  (cytosol)

234. tRNA-guanine:queuine tRNA-ribosyltransferase, EC 2.4.2.29
   Base Q + tRNA guanine → H+ + Guanine + tRNA queuine  (cytosol)

235. Monoamide of a dicarboxylic acid amidohydrolase, EC 3.5.1.3
   H2O + Monoamide of a dicarboxylic acid → NH3 + Dicarboxylate  (cytosol)

236. (S)-2-haloacid halidohydrolase, EC 3.8.1.2, 3.8.1.10
   H2O + (S)-2-Haloacid ⇌ 2 H+ + Halide + (R)-2-Hydroxyacid  (cytosol)

237. S-(2-Hydroxyacyl)glutathione hydrolase, EC 3.1.2.6
   H2O + S-(2-Hydroxyacyl)glutathione → GSH + 2-Hydroxy carboxylate  (cytosol)

238. arsenate reductase, EC 1.20.4.1
   2 GSH + 2 H+ + Arsenate ⇌ H2O + Oxidized glutathione + Arsenite  (cytosol)

239. Aminoacyl-tRNA aminoacylhydrolase, EC 3.1.1.29
   H2O + N-Substituted aminoacyl-tRNA → H+ + tRNA + N-Substituted amino acid  (cytosol)

240. 2'-Deoxyribonucleoside triphosphate:oxydized-thioredoxin, EC 1.17.4.2
   Ribonucleoside triphosphate + trdrd → H2O + 2'-Deoxyribonucleoside triphosphate + trdox  (cytosol)

241. Digalactosyl-diacylglycerol galactohydrolase, EC 3.2.1.22
   H2O + DGDG → Galactose + MGDG  (cytosol)

242. D-Galactosyl-N-acetyl-D-galactosaminyl-(N-acetylneuraminyl)-D-, EC 3.2.1.23
   H2O + GM1 → Galactose + GM2  (cytosol)

243. rxn06889, EC 1.1.1.1
   cis-3-Chloro-2-propene-1-ol → 2 H+ + cis-3-Chloroallyl aldehyde  (cytosol)

244. Formyl-L-methionyl peptide amidohydrolase, EC 3.5.1.88
   H2O + Formyl-L-methionyl peptide ⇌ Formate + H+ + Methionyl peptide  (cytosol)

245. rubredoxin:superoxide oxidoreductase, EC 1.15.1.2
   2 H+ + O2- + Reduced rubredoxin ⇌ H2O2 + Oxidized rubredoxin  (cytosol)

246. rxn07056, EC 3.5.1.1, 3.5.1.2, 3.5.1.3, 3.5.1.4, 3.5.1.5, 3.5.1.6, 3.5.1.12, 3.5.1.19, 3.5.1.20, 3.5.1.29, 3.5.1.30, 3.5.1.35, 3.5.1.38, 3.5.1.42, 3.5.1.43, 3.5.1.44
   H2O + Amide → NH3 + Carboxylic acid  (cytosol)

247. rxn07059, EC 3.5.3.5, 3.5.3.6, 3.5.3.9, 3.5.3.12, 3.5.3.13
   NH3 + Amide → H2O + H+ + Amidines  (cytosol)

248. rxn07846, EC 4.6.1.-
   2 GTP ⇌ 2 PPi + cdiGMP  (cytosol)

249. 3-oxoacyl-[acyl-carrier-protein] reductase (n-C12:1), EC 1.1.1.100
   NADPH + H+ + 3-oxo-cis-dodec-5-enoyl-[acyl-carrier protein] → NADP + (R)-3-hydroxy-cis-dodec-5-enoyl-[acyl-carrier protein]  (cytosol)

250. 3-oxoacyl-[acyl-carrier-protein] reductase (n-C14:1), EC 1.1.1.100
   NADPH + H+ + 3-oxo-cis-myristol-7-eoyl-[acyl-carrier protein] → NADP + (R)-3-hydroxy-cis-myristol-7-eoyl-[acyl-carrier protein]  (cytosol)

251. 3-oxoacyl-[acyl-carrier-protein] reductase (n-C16:1), EC 1.1.1.100
   NADPH + H+ + 3-oxo-cis-palm-9-eoyl-[acyl-carrier protein] → NADP + (R)-3-hydroxy-cis-palm-9-eoyl-[acyl-carrier protein]  (cytosol)

252. 3-oxoacyl-[acyl-carrier-protein] reductase (n-C18:0), EC 1.1.1.100
   NADPH + H+ + 3-Oxooctadecanoyl-[acyl-carrier protein] → NADP + R-3-Hydroxyoctadecanoyl-acyl-carrierprotein-  (cytosol)

253. 3-oxoacyl-[acyl-carrier-protein] reductase (n-C18:1), EC 1.1.1.100
   NADPH + H+ + 3-oxo-cis-vacc-11-enoyl-[acyl-carrier protein] → NADP + (R)-3-hydroxy-cis-vacc-11-enoyl-[acyl-carrier protein]  (cytosol)

254. 3-oxoacyl-[acyl-carrier-protein] reductase (n-C4:0), EC 1.1.1.100
   NADPH + H+ + Acetoacetyl-ACP → NADP + (R)-3-Hydroxyacyl-[acyl-carrier protein]  (cytosol)

255. Biotin synthase, EC 2.8.1.6
   S-Adenosyl-L-methionine + S + Dethiobiotin → L-Methionine + H+ + BIOT + 5'-Deoxyadenosine  (cytosol)

256. diacylglycerol kinase (n-C12:0), EC 2.7.1.107
   ATP + 1,2-Diacyl-sn-glycerol didodecanoyl → ADP + 1,2-didodecanoyl-sn-glycerol 3-phosphate  (cytosol)

257. diacylglycerol kinase (n-C14:0), EC 2.7.1.107
   ATP + 1,2-Diacyl-sn-glycerol ditetradecanoyl → ADP + 1,2-ditetradecanoyl-sn-glycerol 3-phosphate  (cytosol)

258. diacylglycerol kinase (n-C14:1), EC 2.7.1.107
   ATP + 1,2-Diacyl-sn-glycerol ditetradec-7-enoyl → ADP + 1,2-ditetradec-7-enoyl-sn-glycerol 3-phosphate  (cytosol)

259. diacylglycerol kinase (n-C16:0), EC 2.7.1.107
   ATP + 1,2-Diacyl-sn-glycerol dihexadecanoyl → ADP + 1,2-dihexadecanoyl-sn-glycerol 3-phosphate  (cytosol)

260. diacylglycerol kinase (n-C16:1), EC 2.7.1.107
   ATP + 1,2-Diacyl-sn-glycerol dihexadec-9-enoyl → ADP + 1,2-dihexadec-9-enoyl-sn-glycerol 3-phosphate  (cytosol)

261. diacylglycerol kinase (n-C18:0), EC 2.7.1.107
   ATP + 1,2-Diacyl-sn-glycerol dioctadecanoyl → ADP + 1,2-dioctadecanoyl-sn-glycerol 3-phosphate  (cytosol)

262. diacylglycerol kinase (n-C18:1), EC 2.7.1.107
   ATP + 1,2-Diacyl-sn-glycerol dioctadec-11-enoyl → ADP + 1,2-dioctadec-11-enoyl-sn-glycerol 3-phosphate  (cytosol)

263. enoyl-[acyl-carrier-protein] reductase (NADH) (n-C12:1), EC 1.3.1.9
   NADH + H+ + trans-3-cis-5-dodecenoyl-[acyl-carrier protein] → NAD + cis-dodec-5-enoyl-[acyl-carrier protein]  (cytosol)

264. enoyl-[acyl-carrier-protein] reductase (NADPH) (n-C12:1), EC 1.3.1.10
   NADPH + H+ + trans-3-cis-5-dodecenoyl-[acyl-carrier protein] → NADP + cis-dodec-5-enoyl-[acyl-carrier protein]  (cytosol)

265. enoyl-[acyl-carrier-protein] reductase (NADH) (n-C14:1), EC 1.3.1.9
   NADH + H+ + trans-3-cis-7-myristoleoyl-[acyl-carrier protein] → NAD + Tetradecenoyl-ACP  (cytosol)

266. enoyl-[acyl-carrier-protein] reductase (NADPH) (n-C14:1), EC 1.3.1.10
   NADPH + H+ + trans-3-cis-7-myristoleoyl-[acyl-carrier protein] → NADP + Tetradecenoyl-ACP  (cytosol)

267. enoyl-[acyl-carrier-protein] reductase (NADH) (n-C16:1), EC 1.3.1.9
   NADH + H+ + trans-3-cis-9-palmitoleoyl-[acyl-carrier protein] → NAD + Hexadecenoyl-ACP  (cytosol)

268. enoyl-[acyl-carrier-protein] reductase (NADPH) (n-C16:1), EC 1.3.1.10
   NADPH + H+ + trans-3-cis-9-palmitoleoyl-[acyl-carrier protein] → NADP + Hexadecenoyl-ACP  (cytosol)

269. enoyl-[acyl-carrier-protein] reductase (NADH) (n-C18:0), EC 1.3.1.9
   NADH + H+ + trans-octadec-2-enoyl-[acyl-carrier protein] → NAD + Octadecanoyl-ACP  (cytosol)

270. enoyl-[acyl-carrier-protein] reductase (NADPH) (n-C18:0), EC 1.3.1.10
   NADPH + H+ + trans-octadec-2-enoyl-[acyl-carrier protein] → NADP + Octadecanoyl-ACP  (cytosol)

271. enoyl-[acyl-carrier-protein] reductase (NADH) (n-C18:1), EC 1.3.1.9
   NADH + H+ + trans-3-cis-11-vacceoyl-[acyl-carrier protein] → NAD + Octadecenoyl-ACP  (cytosol)

272. enoyl-[acyl-carrier-protein] reductase (NADPH) (n-C18:1), EC 1.3.1.10
   NADPH + H+ + trans-3-cis-11-vacceoyl-[acyl-carrier protein] → NADP + Octadecenoyl-ACP  (cytosol)

273. 3-hydroxyacyl-CoA dehydratase (3-hydroxyoctadecanoyl-CoA), EC 4.2.1.17
   H2O + (2E)-Octadecenoyl-CoA → (S)-3-Hydroxyoctadecanoyl-CoA  (cytosol)

274. 3-hydroxyacyl-CoA dehydrogenase (3-oxooctadecanoyl-CoA), EC 1.1.1.35
   NAD + (S)-3-Hydroxyoctadecanoyl-CoA ⇌ NADH + H+ + 3-Oxostearoyl-CoA  (cytosol)

275. 3-ketoacyl-CoA thiolase, EC 2.3.1.16
   CoA + 3-Oxostearoyl-CoA → Acetyl-CoA + Palmitoyl-CoA  (cytosol)

276. fatty-acid-CoA ligase (decanoate transport via vectoral Co-A coupling), EC 6.2.1.3
   ATP + CoA + H+ + Decanoate → PPi + AMP + Decanoyl-CoA  (cytosol)

277. fatty-acid-CoA ligase (hexanoate transport via vectoral Co-A coupling), EC 6.2.1.3
   ATP + CoA + H+ + Hexanoate → PPi + AMP + Hexanoyl-CoA  (cytosol)

278. fatty-acid-CoA ligase (octanoate transport via vectoral Co-A coupling), EC 6.2.1.3
   ATP + CoA + H+ + octanoate → PPi + AMP + Octanoyl-CoA  (cytosol)

279. Glycerophosphodiester phosphodiesterase (Glycerophosphoserine), EC 3.1.4.46
   H2O + Glycerophosphoserine → L-Serine + Glycerol-3-phosphate  (cytosol)

280. L-Lactate dehydrogenase (ubiquinone), EC 1.1.2.3
   L-Lactate + Ubiquinone-8 → Pyruvate + Ubiquinol-8  (cytosol)

281. L-Lactate dehydrogenase (menaquinone), EC 1.1.2.3
   L-Lactate + Menaquinone 8 → Pyruvate + Menaquinol 8  (cytosol)

282. Lysophospholipase L1 (2-acylglycerophosphoethanolamine, n-C12:0) (periplasm), EC 3.1.1.5
   H2O + 1-Acyl-sn-glycero-3-phosphoethanolamine dodecanoyl → H+ + Glycerophosphoethanolamine + ddca  (cytosol)

283. Lysophospholipase L1 (2-acylglycerophosphoethanolamine, n-C14:0) (periplasm), EC 3.1.1.5
   H2O + 1-Acyl-sn-glycero-3-phosphoethanolamine tetradecanoyl → H+ + Glycerophosphoethanolamine + Myristic acid  (cytosol)

284. Lysophospholipase L1 (2-acylglycerophosphoethanolamine, n-C14:1) (periplasm), EC 3.1.1.5
   H2O + 1-Acyl-sn-glycero-3-phosphoethanolamine tetradec-7-enoyl → H+ + Glycerophosphoethanolamine + tetradecenoate  (cytosol)

285. Lysophospholipase L1 (2-acylglycerophosphoethanolamine, n-C16:0) (periplasm), EC 3.1.1.5
   H2O + 1-Acyl-sn-glycero-3-phosphoethanolamine hexadecanoyl → H+ + Palmitate + Glycerophosphoethanolamine  (cytosol)

286. Lysophospholipase L1 (2-acylglycerophosphoethanolamine, n-C16:1) (periplasm), EC 3.1.1.5
   H2O + 1-Acyl-sn-glycero-3-phosphoethanolamine hexadec-9-enoyl → H+ + Glycerophosphoethanolamine + hexadecenoate  (cytosol)

287. Lysophospholipase L1 (2-acylglycerophosphoethanolamine, n-C18:0) (periplasm), EC 3.1.1.5
   H2O + H+ + L-2-Lysophosphatidylethanolamine → Glycerophosphoethanolamine + ocdca  (cytosol)

288. Lysophospholipase L1 (2-acylglycerophosphoethanolamine, n-C18:1) (periplasm), EC 3.1.1.5
   H2O + L-2-Lysophosphatidylethanolamine → H+ + Glycerophosphoethanolamine + octadecenoate  (cytosol)

289. Lysophospholipase L1 (2-acylglycerophosphoglycerol, n-C12:0) (periplasm), EC 3.1.1.5
   H2O + 1-Acyl-sn-glycero-3-phosphoglycerol dodecanoyl → H+ + ddca + Glycerophosphoglycerol  (cytosol)

290. Glycerophosphodiester phosphodiesterase (Glycerophosphoglycerol), EC 3.1.4.46
   H2O + Glycerophosphoglycerol → Glycerol-3-phosphate + Glycerol  (cytosol)

291. Lysophospholipase L1 (2-acylglycerophosphoglycerol, n-C14:0) (periplasm), EC 3.1.1.5
   H2O + 1-Acyl-sn-glycero-3-phosphoglycerol tetradecanoyl → H+ + Glycerophosphoglycerol + Myristic acid  (cytosol)

292. Lysophospholipase L1 (2-acylglycerophosphoglycerol, n-C14:1) (periplasm), EC 3.1.1.5
   H2O + 1-Acyl-sn-glycero-3-phosphoglycerol tetradec-7-enoyl → H+ + Glycerophosphoglycerol + tetradecenoate  (cytosol)

293. Lysophospholipase L1 (2-acylglycerophosphoglycerol, n-C16:0) (periplasm), EC 3.1.1.5
   H2O + 1-Acyl-sn-glycero-3-phosphoglycerol hexadecanoyl → H+ + Palmitate + Glycerophosphoglycerol  (cytosol)

294. Lysophospholipase L1 (2-acylglycerophosphoglycerol, n-C16:1) (periplasm), EC 3.1.1.5
   H2O + 1-Acyl-sn-glycero-3-phosphoglycerol hexadec-9-enoyl → H+ + Glycerophosphoglycerol + hexadecenoate  (cytosol)

295. Lysophospholipase L1 (2-acylglycerophosphoglycerol, n-C18:0) (periplasm), EC 3.1.1.5
   H2O + 1-Acyl-sn-glycero-3-phosphoglycerol octadecanoyl → H+ + ocdca + Glycerophosphoglycerol  (cytosol)

296. Lysophospholipase L1 (2-acylglycerophosphoglycerol, n-C18:1) (periplasm), EC 3.1.1.5
   H2O + 1-Acyl-sn-glycero-3-phosphoglycerol octadec-11-enoyl → H+ + Glycerophosphoglycerol + octadecenoate  (cytosol)

297. Lysophospholipase L2 (2-acylglycerophosphotidate, n-C12:0), EC 3.1.1.5
   H2O + 2-dodecanoyl-sn-glycerol 3-phosphate → H+ + Glycerol-3-phosphate + ddca  (cytosol)

298. Lysophospholipase L2 (2-acylglycerophosphotidate, n-C14:0), EC 3.1.1.5
   H2O + 2-tetradecanoyl-sn-glycerol 3-phosphate → H+ + Glycerol-3-phosphate + Myristic acid  (cytosol)

299. Lysophospholipase L2 (2-acylglycerophosphotidate, n-C14:1), EC 3.1.1.5
   H2O + 2-tetradec-7-enoyl-sn-glycerol 3-phosphate → H+ + Glycerol-3-phosphate + tetradecenoate  (cytosol)

300. Lysophospholipase L2 (2-acylglycerophosphotidate, n-C16:0), EC 3.1.1.5
   H2O + 2-hexadecanoyl-sn-glycerol 3-phosphate → H+ + Glycerol-3-phosphate + Palmitate  (cytosol)

301. Lysophospholipase L2 (2-acylglycerophosphotidate, n-C16:1), EC 3.1.1.5
   H2O + 2-hexadec-9-enoyl-sn-glycerol 3-phosphate → H+ + Glycerol-3-phosphate + hexadecenoate  (cytosol)

302. Lysophospholipase L2 (2-acylglycerophosphotidate, n-C18:0), EC 3.1.1.5
   H2O + 2-octadecanoyl-sn-glycerol 3-phosphate → H+ + Glycerol-3-phosphate + ocdca  (cytosol)

303. Lysophospholipase L2 (2-acylglycerophosphotidate, n-C18:1), EC 3.1.1.5
   H2O + 2-octadec-11-enoyl-sn-glycerol 3-phosphate → H+ + Glycerol-3-phosphate + octadecenoate  (cytosol)

304. Lysophospholipase L2 (2-acylglycerophosphoethanolamine, n-C12:0), EC 3.1.1.5
   H2O + 2-Acyl-sn-glycero-3-phosphoethanolamine dodecanoyl → H+ + Glycerophosphoethanolamine + ddca  (cytosol)

305. Lysophospholipase L2 (2-acylglycerophosphoethanolamine, n-C14:0), EC 3.1.1.5
   H2O + 2-Acyl-sn-glycero-3-phosphoethanolamine tetradecanoyl → H+ + Glycerophosphoethanolamine + Myristic acid  (cytosol)

306. Lysophospholipase L2 (2-acylglycerophosphoethanolamine, n-C14:1), EC 3.1.1.5
   H2O + 2-Acyl-sn-glycero-3-phosphoethanolamine tetradec-7-enoyl → H+ + Glycerophosphoethanolamine + tetradecenoate  (cytosol)

307. Lysophospholipase L2 (2-acylglycerophosphoethanolamine, n-C16:0), EC 3.1.1.5
   H2O + 2-Acyl-sn-glycero-3-phosphoethanolamine (n-C16:0) → H+ + Palmitate + Glycerophosphoethanolamine  (cytosol)

308. Lysophospholipase L2 (2-acylglycerophosphoethanolamine, n-C16:1), EC 3.1.1.5
   H2O + 2-Acyl-sn-glycero-3-phosphoethanolamine hexadec-9-enoyl → H+ + Glycerophosphoethanolamine + hexadecenoate  (cytosol)

309. Lysophospholipase L2 (2-acylglycerophosphoethanolamine, n-C18:0), EC 3.1.1.5
   H2O + 2-Acyl-sn-glycero-3-phosphoethanolamine (n-C18:0) → H+ + Glycerophosphoethanolamine + ocdca  (cytosol)

310. Lysophospholipase L2 (2-acylglycerophosphoethanolamine, n-C18:1), EC 3.1.1.5
   H2O + 2-Acyl-sn-glycero-3-phosphoethanolamine octadec-11-enoyl → H+ + Glycerophosphoethanolamine + octadecenoate  (cytosol)

311. Lysophospholipase L2 (2-acylglycerophosphoglycerol, n-C12:0), EC 3.1.1.5
   H2O + 2-Acyl-sn-glycero-3-phosphoglycerol dodecanoyl → H+ + ddca + Glycerophosphoglycerol  (cytosol)

312. Lysophospholipase L2 (2-acylglycerophosphoglycerol, n-C14:0), EC 3.1.1.5
   H2O + 2-Acyl-sn-glycero-3-phosphoglycerol tetradecanoyl → H+ + Glycerophosphoglycerol + Myristic acid  (cytosol)

313. Lysophospholipase L2 (2-acylglycerophosphoglycerol, n-C14:1), EC 3.1.1.5
   H2O + 2-Acyl-sn-glycero-3-phosphoglycerol tetradec-7-enoyl → H+ + Glycerophosphoglycerol + tetradecenoate  (cytosol)

314. Lysophospholipase L2 (2-acylglycerophosphoglycerol, n-C16:0), EC 3.1.1.5
   H2O + 2-Acyl-sn-glycero-3-phosphoglycerol hexadecanoyl → H+ + Palmitate + Glycerophosphoglycerol  (cytosol)

315. Lysophospholipase L2 (2-acylglycerophosphoglycerol, n-C16:1), EC 3.1.1.5
   H2O + 2-Acyl-sn-glycero-3-phosphoglycerol hexadec-9-enoyl → H+ + Glycerophosphoglycerol + hexadecenoate  (cytosol)

316. Lysophospholipase L2 (2-acylglycerophosphoglycerol, n-C18:0), EC 3.1.1.5
   H2O + 2-Acyl-sn-glycero-3-phosphoglycerol octadecanoyl → H+ + ocdca + Glycerophosphoglycerol  (cytosol)

317. Lysophospholipase L2 (2-acylglycerophosphoglycerol, n-C18:1), EC 3.1.1.5
   H2O + 2-Acyl-sn-glycero-3-phosphoglycerol octadec-11-enoyl → H+ + Glycerophosphoglycerol + octadecenoate  (cytosol)

318. Lysyl-tRNA synthetase, EC 6.1.1.6
   ATP + L-Lysine + H+ + tRNA(Lys) → PPi + AMP + L-Lysine-tRNA (Lys)  (cytosol)

319. murein L,D-carboxypeptidase (murein5px4p) (periplasm), EC 3.4.17.13
   H2O + two disacharide linked murein units, pentapeptide crosslinked tetrapeptide (A2pm->D-ala) (middle of chain) ⇌ Ala-Ala + two disacharide linked murein units, tripeptide crosslinked tetrapeptide (A2pm->D-ala) (middle of chain)  (cytosol)

320. murein L,D-carboxypeptidase (murein5p5p) (periplasm), EC 3.4.17.13
   H2O + two linked disacharide pentapeptide murein units (uncrosslinked, middle of chain) ⇌ Ala-Ala + two linked disacharide pentapeptide and tripeptide murein units (uncrosslinked, middle of chain)  (cytosol)

321. murein L,D-carboxypeptidase (murein5px3p) (periplasm), EC 3.4.17.13
   H2O + two disacharide linked murein units, pentapeptide corsslinked tripeptide (A2pm->A2pm) (middle of chain) ⇌ Ala-Ala + two disacharide linked murein units, tripeptide crosslinked tripeptide (A2pm->A2pm) (middle of chain)  (cytosol)

322. 5'-nucleotidase (dIMP), EC 3.1.3.5
   H2O + dIMP → Phosphate + H+ + Deoxyinosine  (cytosol)

323. nucleoside-triphosphatase (dITP), EC 3.6.1.15
   H2O + dITP → Phosphate + H+ + dIDP  (cytosol)

324. nucleoside-triphosphatase (XTP), EC 3.6.1.15
   H2O + XTP → Phosphate + H+ + XDP  (cytosol)

325. polyphosphate kinase, EC 2.7.4.1
   ATP + Phosphate + H+ ⇌ ADP + PPi  (cytosol)

326. UDP-N-acetyl-D-glucosamine pyrophosphohydrolase (periplasm), EC 3.6.1.45
   H2O + UDP-N-acetylglucosamine → UMP + N-Acetyl-D-glucosamine1-phosphate  (cytosol)

327. UDPgalactose pyrophosphohydrolase, EC 3.6.1.45
   H2O + UDP-galactose → UMP + D-Galactose 1-phosphate  (cytosol)

328. UDP-D-glucuronate pyrophosphohydrolase (periplasm), EC 3.6.1.45
   H2O + UDPglucuronate → UMP + D-Glucuronate 1-phosphate  (cytosol)

329. L-sorbitol dehydrogenase (L-sorbose-producing), EC 1.1.1.14
   NADH + H+ + L-Sorbose → NAD + D-Gulitol  (cytosol)

330. 1,4-alpha-glucan branching enzyme, EC 2.4.1.18
   Amylose ⇌ Glycogen  (cytosol)

331. cpd00155 phosphorylase, EC 2.4.1.1
   Phosphate + H+ + Glycogen ⇌ Glucose-1-phosphate + glycogen(n-1)  (cytosol)

332. glycogen phosphorylase, EC 2.4.1.1
   Phosphate + H+ + branching glycogen ⇌ Glucose-1-phosphate + glycogen(n-1)branch  (cytosol)

333. glycogen synthase (ADPGlc), EC 2.4.1.21
   ADPglucose + glycogen(n-1) ⇌ ADP + Glycogen  (cytosol)

334. 1,4-alpha-glucan branching enzyme (glycogen -> bglycogen), EC 2.4.1.18
   Glycogen ⇌ branching glycogen  (cytosol)

335. glycogen synthase (UDPGlc), EC 2.4.1.11
   UDP-glucose + glycogen(n-1) ⇌ UDP + Glycogen  (cytosol)

336. glutamate-5-semialdehyde dehydrogenase, EC 1.2.1.41
   NADH + L-Glutamyl 5-phosphate ⇌ NAD + Phosphate + L-Glutamate5-semialdehyde  (cytosol)

337. fatty-acid--CoA ligase (n-C26:0), peroxisomal, EC 6.2.1.3
   ATP + CoA + H+ + hexacosanoate → PPi + AMP + Hexacosanoyl-CoA  (cytosol)

338. fatty-acid--CoA ligase (n-C24:0), peroxisomal, EC 6.2.1.3
   ATP + CoA + H+ + tetracosanoate → PPi + AMP + Lignoceroyl-CoA  (cytosol)

339. fatty-acid--CoA ligase (octadecynoate), EC 6.2.1.3
   ATP + CoA + H+ + octadecynoate → PPi + AMP + Octadecynoyl-CoA  (cytosol)

340. 3-hydroxyacyl-CoA dehydrogenase (3-oxohexacosyl-CoA), peroxisomal, EC 1.1.1.35
   NADH + H+ + 3-Oxohexacosyl-CoA → NAD + (S)-3-Hydroxyhexacosyl-CoA  (cytosol)

341. 3-hydroxyacyl-CoA dehydratase (3-hydroxyhexacosyl-CoA), peroxisomal, EC 4.2.1.17
   H2O + trans-Hexacos-2-enoyl-CoA ⇌ (S)-3-Hydroxyhexacosyl-CoA  (cytosol)

342. acetyl-CoA acyltransferase (tetracosanoyl-CoA), peroxisomal, EC 2.3.1.16
   CoA + 3-Oxohexacosyl-CoA → Acetyl-CoA + Lignoceroyl-CoA  (cytosol)

343. nucleoside-triphosphatase (dGTP), EC 3.6.1.15
   H2O + dGTP → Phosphate + H+ + dGDP  (cytosol)

344. rxn90002, EC 2.7.2.3
   H+ + 3-Phosphoglycerate + dGTP ⇌ 1,3-Bisphospho-D-glycerate + dGDP  (cytosol)

345. 3-Phospho-D-glyceroyl phosphate phosphohydrolase, EC 3.6.1.7
   H2O + 1,3-Bisphospho-D-glycerate → Phosphate + 2 H+ + 3-Phosphoglycerate  (cytosol)

346. rxn90003, EC 2.7.2.3
   H+ + dATP + 3-Phosphoglycerate ⇌ dADP + 1,3-Bisphospho-D-glycerate  (cytosol)

347. biotin synthase, EC 2.8.1.6
   S + Dethiobiotin → 2 H+ + BIOT  (cytosol)

348. mevalonate kinase (ctp), EC 2.7.1.36
   CTP + Mevalonic acid → CDP + 5-phosphomevalonate  (cytosol)

349. 4-amino-5-hydroxymethyl-2-methylpyrimidine synthetase
   AIR → Phosphate + Glycolaldehyde + Toxopyrimidine  (cytosol)

350. cytosine 5-methyltransferase, EC 2.1.1.37
   S-Adenosyl-L-methionine + Cytosine → S-Adenosyl-homocysteine + H+ + 5-Methylcytosine  (cytosol)

351. dihydroxy-acid dehydratase (2,3-dihydroxy-3-methylpentanoate), EC 4.2.1.9
   2,3-Dihydroxy-3-methylvalerate → H2O + (R)-2-Oxo-3-methylpentanoate  (cytosol)

352. isoleucine dehydrogenase, EC 1.4.1.9
   NADH + NH3 + H+ + (R)-2-Oxo-3-methylpentanoate → H2O + NAD + L-Isoleucine  (cytosol)

353. alpha-amylase, EC 3.2.1.1
   Starch ⇌ Dextrin  (cytosol)

354. alpha-N-arabinofuranosidase, EC 3.2.1.55
   2 H2O + Arabinan ⇌ 3 L-Arabinose  (cytosol)

355. fatty-acid--CoA ligase (Iso-C16:1), EC 6.2.1.3
   ATP + CoA + Fatty acid (Iso-C16:1) → PPi + AMP + Iso-C16:1 CoA  (cytosol)

356. fatty-acid--CoA ligase (anteiso-C17:1), EC 6.2.1.3
   ATP + CoA + Fatty acid (Anteiso-C17:1) → PPi + AMP + Anteiso-C17:1 CoA  (cytosol)

357. fatty-acid--CoA ligase (Iso-C17:1), EC 6.2.1.3
   ATP + CoA + Fatty acid (Iso-C17:1) → PPi + AMP + Iso-C17:1 CoA  (cytosol)

358. dCMP deaminase (CMP), EC 3.5.4.12
   H2O + CMP + H+ → NH3 + UMP  (cytosol)

359. NAD kinase (GTP), EC 2.7.1.23
   NAD + GTP → NADP + GDP  (cytosol)

360. NAD kinase (dGTP), EC 2.7.1.23
   NAD + dGTP → NADP + dGDP  (cytosol)

361. NAD kinase (dTTP), EC 2.7.1.23
   NAD + TTP → NADP + dTDP  (cytosol)

362. CDP-glycerol:poly(glycerophosphate) glycerophosphotransferase, EC 2.7.8.12
   45 CDPglycerol + N-Acetyl-beta-D-mannosaminyl-1,4-N-acetyl-D- glucosaminyldiphosphoundecaprenol → 45 CMP + Prenol-45n teichoic acid  (cytosol)

363. isoheptadecanoyl-Diacylglycerol kinase, EC 2.7.1.107
   ATP + 1,2-Diisoheptadecanoyl-sn-glycerol → ADP + 1,2-diisoheptadecanoyl-sn-glycerol 3-phosphate  (cytosol)

364. anteisoheptadecanoyl-Diacylglycerol kinase, EC 2.7.1.107
   ATP + 1,2-Dianteisoheptadecanoyl-sn-glycerol → ADP + 1,2-dianteisoheptadecanoyl-sn-glycerol 3-phosphate  (cytosol)

365. isotetradecanoyl-Diacylglycerol kinase, EC 2.7.1.107
   ATP + 1,2-Diisotetradecanoyl-sn-glycerol → ADP + 1,2-diisotetradecanoyl-sn-glycerol 3-phosphate  (cytosol)

366. isopentadecanoyl-Diacylglycerol kinase, EC 2.7.1.107
   ATP + 1,2-Diisopentadecanoyl-sn-glycerol → ADP + 1,2-diisopentadecanoyl-sn-glycerol 3-phosphate  (cytosol)

367. anteisopentadecanoyl-Diacylglycerol kinase, EC 2.7.1.107
   ATP + 1,2-Dianteisopentadecanoyl-sn-glycerol → ADP + 1,2-dianteisopentadecanoyl-sn-glycerol 3-phosphate  (cytosol)

368. isohexadecanoyl-Diacylglycerol kinase, EC 2.7.1.107
   ATP + 1,2-Diisohexadecanoyl-sn-glycerol → ADP + 1,2-diisohexadecanoyl-sn-glycerol 3-phosphate  (cytosol)

369. palmitoyl-lipoteichoic acid synthesis (n=24), linked, unsubstituted, EC 2.7.8.12
   24 CDPglycerol + Diglucosyl-1,2 dipalmitoylglycerol → 24 CMP + Palmitoyllipoteichoic acid (n=24), linked, unsubstituted  (cytosol)

370. myristoyl-lipoteichoic acid synthesis (n=24), linked, unsubstituted, EC 2.7.8.12
   24 CDPglycerol + Diglucosyl-1,2 dimyristoylglycerol → 24 CMP + Myristoyllipoteichoic acid (n=24), linked, unsubstituted  (cytosol)

371. stearoyl-lipoteichoic acid synthesis (n=24), linked, unsubstituted, EC 2.7.8.12
   24 CDPglycerol + Diglucosyl-1,2 distearoylglycerol → 24 CMP + Stearoyllipoteichoic acid (n=24), linked, unsubstituted  (cytosol)

372. isoheptadecanoyl-lipoteichoic acid synthesis (n=24), linked, unsubstituted, EC 2.7.8.12
   24 CDPglycerol + Diglucosyl-1,2 diisoheptadecanoylglycerol → 24 CMP + Isoheptadecanoyllipoteichoic acid (n=24), linked, unsubstituted  (cytosol)

373. anteisoheptadecanoyl-lipoteichoic acid synthesis (n=24), linked, unsubstituted, EC 2.7.8.12
   24 CDPglycerol + Diglucosyl-1,2 dianteisoheptadecanoylglycerol → 24 CMP + Anteisoheptadecanoyllipoteichoic acid (n=24), linked, unsubstituted  (cytosol)

374. isotetradecanoyl-lipoteichoic acid synthesis (n=24), linked, unsubstituted, EC 2.7.8.12
   24 CDPglycerol + Diglucosyl-1,2 diisotetradecanoylglycerol → 24 CMP + Isotetradecanoyllipoteichoic acid (n=24), linked, unsubstituted  (cytosol)

375. isopentadecanoyl-lipoteichoic acid synthesis (n=24), linked, unsubstituted, EC 2.7.8.12
   24 CDPglycerol + Diglucosyl-1,2 diisopentadecanoylglycerol → 24 CMP + Isopentadecanoyllipoteichoic acid (n=24), linked, unsubstituted  (cytosol)

376. anteisopentadecanoyl-lipoteichoic acid synthesis (n=24), linked, unsubstituted, EC 2.7.8.12
   24 CDPglycerol + Diglucosyl-1,2 dianteisopentadecanoylglycerol → 24 CMP + Anteisopentadecanoyllipoteichoic acid (n=24), linked, unsubstituted  (cytosol)

377. isohexadecanoyl-lipoteichoic acid synthesis (n=24), linked, unsubstituted, EC 2.7.8.12
   24 CDPglycerol + Diglucosyl-1,2 diisohexadecanoylglycerol → 24 CMP + Isohexadecanoyllipoteichoic acid (n=24), linked, unsubstituted  (cytosol)

378. fatty-acid--CoA ligase (Iso-C14:0), EC 6.2.1.3
   ATP + CoA + H+ + fa1 → PPi + AMP + Iso-C14:0 CoA  (cytosol)

379. fatty-acid--CoA ligase (anteiso-C15:0), EC 6.2.1.3
   ATP + CoA + H+ + fa4 → PPi + AMP + Anteiso-C15:0 CoA  (cytosol)

380. fatty-acid--CoA ligase (Iso-C15:0), EC 6.2.1.3
   ATP + CoA + H+ + fa3 → PPi + AMP + Iso-C15:0 CoA  (cytosol)

381. fatty-acid--CoA ligase (Iso-C16:0), EC 6.2.1.3
   ATP + CoA + H+ + fa6 → PPi + AMP + Iso-C16:0 CoA  (cytosol)

382. fatty-acid--CoA ligase (anteiso-C17:0), EC 6.2.1.3
   ATP + CoA + H+ + fa12 → PPi + AMP + Anteiso-C17:0 CoA  (cytosol)

383. fatty-acid--CoA ligase (Iso-C17:0), EC 6.2.1.3
   ATP + CoA + H+ + fa11 → PPi + AMP + Iso-C17:0 CoA  (cytosol)

384. S-Adenosyl-L-methionine:tRNA (guanine-N1-)-methyltransferase, EC 2.1.1.31
   S-Adenosyl-L-methionine + tRNA guanine → S-Adenosyl-homocysteine + H+ + tRNA containing N1-methylguanine  (cytosol)

385. S-Adenosyl-L-methionine:tRNA (guanine-N7-)-methyltransferase, EC 2.1.1.33
   S-Adenosyl-L-methionine + tRNA guanine → S-Adenosyl-homocysteine + tRNA containing N7-methylguanine  (cytosol)

386. rxn11599, EC 3.5.2.6
   H2O + Penicillin G → H+ + Benzylpenicilloic acid  (cytosol)

387. 4-(phosphonooxy)threonine:NAD oxidoreductase, EC 1.1.1.262
   NAD + 4-(Phosphonooxy)-threonine ⇌ NADH + CO2 + 3-Amino-2-oxopropyl phosphate  (cytosol)

388. ferrochelatase
   Fe2+ + Protoporphyrin ⇌ Heme + 2 H+  (cytosol)

389. (3R)-3-Hydroxyacyl-CoA:NADP+ oxidoreductase, EC 1.1.1.36
   NADPH + H+ + 3-Oxodecanoyl-CoA ⇌ NADP + (R)-Hydroxydecanoyl-CoA  (cytosol)

390. (R)-Hydroxyacyl-CoA:NADP oxidoreductase, EC 1.1.1.36
   NADPH + H+ + 3-Oxododecanoyl-CoA ⇌ NADP + (R)-3-Hydroxydodecanoyl-CoA  (cytosol)

391. (3R)-3-Hydroxyacyl-CoA:NADP+ oxidoreductase, EC 1.1.1.36
   NADPH + H+ + 3-Oxotetradecanoyl-CoA ⇌ NADP + (R)-3-hydroxytetradecanoyl-coa  (cytosol)

392. (3R)-3-Hydroxyacyl-CoA:NADP+ oxidoreductase, EC 1.1.1.36
   NADPH + H+ + 3-Oxohexanoyl-CoA ⇌ NADP + (R)-Hydroxyhexanoyl-CoA  (cytosol)

393. (3R)-3-Hydroxyacyl-CoA:NADP+ oxidoreductase, EC 1.1.1.36
   NADPH + H+ + 3-Oxooctanoyl-CoA ⇌ NADP + (R)-Hydroxyoctanoyl-CoA  (cytosol)

394. adenine phosphoribosyltransferase, EC 2.4.2.7
   PPi + AICAR ⇌ PRPP + C04051  (cytosol)

395. 3-Hydroxybutyryl-CoA-hydratase
   H2O + Crotonyl-CoA ⇌ 3-Hydroxybutyryl-CoA  (cytosol)

396. 3-Hydroxybutyryl-CoA-reductase
   NAD + 3-Hydroxybutyryl-CoA ⇌ NADH + H+ + Acetoacetyl-CoA  (cytosol)

397. ferredoxin-NADP reductase, EC 1.18.1.2
   NADP + H+ + ferrodoxin (reduced form 4:2) ⇌ NADPH + ferrodoxin (oxidized form 4:2)  (cytosol)

398. L-Lactate dehydrogenase (menaquinone-7), EC 1.1.2.3
   L-Lactate + Menaquinone 7 → Pyruvate + mql7  (cytosol)

399. L-Lactate dehydrogenase (methylmenaquinone-7), EC 1.1.2.3
   L-Lactate + methylmenaquinone 7 → Pyruvate + methymenaquinol 7  (cytosol)

400. proline oxidase, EC 1.5.1.2
   L-Proline + Ubiquinone-8 → H+ + 1-Pyrroline-5-carboxylate + Ubiquinol-8  (cytosol)

401. Spermidine dehydrogenase
   4-Aminobutanal + 1,3-Propanediamine + FADH2 → H2O + FAD + Spermidine  (cytosol)

402. Peptidoglycan subunit synthesis
   2 Undecaprenyl-diphospho-N-acetylmuramoyl--N-acetylglucosamine-L-ala-D-glu-meso-2-6-diaminopimeloyl-D-ala-D-ala → 2 H+ + 2 Bactoprenyl diphosphate + two linked disacharide pentapeptide murein units (uncrosslinked, middle of chain)  (cytosol)

403. [enzyme]-S-sulfanylcysteine:tRNA-uridine sulfurtransferase(ATP-hydrolysing), EC 2.8.1.4
   ATP + tRNA uridine + C15812 ⇌ PPi + AMP + C15811 + tRNA containing s2U  (cytosol)

404. N-acyl-L-homoserine-lactone lactonohydrolase, EC 3.1.1.81
   H2O + N-Acyl-L-homoserine lactone ⇌ N-Acyl-L-homoserine  (cytosol)

405. S-Adenosyl-L-methionine:protein-L-glutamate O-methyltransferase, EC 2.1.1.80
   S-Adenosyl-L-methionine + Protein glutamate → S-Adenosyl-homocysteine + Protein glutamate methyl ester  (cytosol)

406. Protein-L-glutamate-O4-methyl-ester acylhydrolase, EC 3.1.1.61
   H2O + Protein glutamate methyl ester ⇌ H+ + Methanol + Protein glutamate  (cytosol)

407. flavodoxin reductase (NADPH), EC 1.18.1.2
   NADPH + H+ + flavodoxin (oxidized) ⇌ NADP + flavodoxin (reduced)  (cytosol)

408. ribonucleoside-triphosphate reductase (ATP) (flavodoxin)
   ATP + flavodoxin (reduced) ⇌ H2O + dATP + flavodoxin (oxidized)  (cytosol)

409. ribonucleoside-triphosphate reductase (CTP) (flavodoxin)
   CTP + flavodoxin (reduced) ⇌ H2O + dCTP + flavodoxin (oxidized)  (cytosol)